Reactions with no subsystem in Arthrobacter castelli DSM 16402
Subsystem of AGORA2 Arthrobacter castelli DSM 16402, a genome-scale metabolic model of Arthrobacter castelli DSM 16402, version 2.01. It holds 23 reactions and 48 genes.

1. ATP synthase (four protons for one ATP), EC 3.6.3.14
   ADP [cytosol] + 4 H+ [extracellular space] + phosphate [cytosol] -> ATP [cytosol] + H2O [cytosol] + 3 H+ [cytosol]
   Genes: g.207043.CDS.597 and g.207043.CDS.78 and g.207043.CDS.220 and g.207043.CDS.266 and g.207043.CDS.53 and g.207043.CDS.393 and unknown gene and g.207043.CDS.471 and g.207043.CDS.840
   MetaNetX MNXR81785

2. cytochrome-c oxidase (2 protons), EC 1.9.3.1
   2 Ferrocytochrome C + 2 H+ + 0.5 O2 -> 2 Ferricytochrome c + H2O  (cytosol)
   Genes: g.207043.CDS.421 or g.207043.CDS.88 or g.207043.CDS.584
   MetaNetX MNXR68605

3. cytochrome-c oxidase (H+/e- = 2), EC 1.9.3.1
   2 Ferrocytochrome C [cytosol] + 6 H+ [cytosol] + 0.5 O2 [cytosol] -> 2 Ferricytochrome c [cytosol] + H2O [cytosol] + 4 H+ [extracellular space]
   Genes: unknown gene and g.207043.CDS.584 and g.207043.CDS.88 and g.207043.CDS.421
   MetaNetX MNXR80471

4. cytochrome oxidase bd (ubiquinol-8: 2 protons), EC 1.10.3.14
   2 H+ [cytosol] + 0.5 O2 [cytosol] + Ubiquinol-8 [cytosol] -> H2O [cytosol] + 2 H+ [extracellular space] + Ubiquinone-8 [cytosol]
   Genes: (g.207043.CDS.2291 and g.207043.CDS.2722) or unknown genes and g.207043.CDS.1820 and unknown genes and g.207043.CDS.753 and g.207043.CDS.945 and unknown genes and g.207043.CDS.2605 and unknown genes
   MetaNetX MNXR55178

5. Fe2 NAD oxidoreductase
   2 Fe2+ + H+ + NAD+ <-> 2 Fe3+ + NADH  (cytosol)
   Genes: g.207043.CDS.3272 or g.207043.CDS.225
   MetaNetX MNXR7459

6. biomass458
   0.0030965 10-Formyltetrahydrofolate + 0.0030965 2-Demethylmenaquinone 8 + 0.0030965 5-Methyltetrahydrofolate + 0.0030965 acyl carrier protein + 0.025011 Peptidoglycan polymer (n subunits) + 0.0030965 Adenosylcobalamin + 0.42793 L-alanine + 0.0030965 S-Adenosyl-L-methionine + 0.2467 L-arginine + 0.20083 L-asparagine + 0.20083 L-aspartate + 40.1102 ATP + 0.0030965 calcium(2+) + 0.0030965 Chloride + 0.010648 cardiolipin (tetraoctadecanoyl, n-C18:0) + 0.010648 cardiolipin (14-methyl-hexadecanoyl, anteiso-C17) + 0.010648 cardiolipin (15-methyl-hexadecanoyl, iso-C17) + 0.0030965 CoA + 0.0030965 Co2+ + 0.084104 CTP + 0.0030965 Cu2+ + 0.076146 L-cysteine + 0.011654 dATP + 0.020383 dCTP + 0.020383 dGTP + DNA replication + 0.011654 dTTP + 0.0030965 FAD + 0.0030965 Fe2+ + 0.0030965 Fe3+ + 0.21909 L-glutamine + 0.21909 L-glutamate + 0.50987 Glycine + 0.001806 glycerol teichoic acid (n=45), linked, unsubstituted + 0.001806 glycerol teichoic acid (n=45), linked, D-ala substituted + 0.001806 glycerol teichoic acid (n=45), linked, glucose substituted + 0.0030965 Reduced glutathione + 0.13541 GTP + 35.5403 H2O + 0.079264 L-histidine + 0.2418 L-isoleucine + 0.0030965 potassium + 0.37539 L-leucine + 0.28544 L-lysine + 0.1278 L-methionine + 0.0030965 magnesium + 0.0030965 Mn2+ + 0.0030965 Menaquinone 8 + 0.0030965 NAD+ + 0.0030965 NADP+ + 0.010648 phosphatidylethanolamine (dioctadecanoyl, n-C18:0) + 0.010648 Phosphatidylethanolamine (14-methyl-hexadecanoyl, anteiso-C17) + 0.010648 Phosphatidylethanolamine (15-methyl-hexadecanoyl, iso-C17) + 0.010648 Phosphatidylglycerol (dioctadecanoyl, n-C18:0) + 0.010648 Phosphatidylglycerol (14-methyl-hexadecanoyl, anteiso-C17) + 0.010648 Phosphatidylglycerol (15-methyl-hexadecanoyl, iso-C17) + 0.15452 L-phenylalanine + 0.0030965 Protoheme + 0.18435 L-proline + Protein biosynthesis + 0.0030965 Putrescine + 0.0030965 Pyridoxal 5-phosphate + 0.0030965 Ubiquinone-8 + 0.0030965 Riboflavin + RNA transcription + 0.17946 L-serine + 0.0030965 Siroheme + 0.0030965 sulfate + 0.0030965 Spermidine + 0.001885 minor teichoic acid (acetylgalactosamine glucose phosphate, n=30) + 0.0030965 5,6,7,8-Tetrahydrofolate + 0.0030965 Thiamine diphosphate + 0.21107 L-threonine + 0.047202 L-tryptophan + 0.12068 L-tyrosine + 0.025011 Undecaprenyl diphosphate + 0.001806 UDP-D-glucuronate + 0.090832 UTP + 0.35223 L-valine + 0.0030965 Zinc -> 0.025011 Peptidoglycan polymer (n-1 subunits) + 40 ADP + 0.0030965 apoprotein + Produced biomass + 0.0030965 Cobinamide + 0.0030965 5,6-Dimethylbenzimidazole + 40 H+ + 39.9969 phosphate + 0.48459 Diphosphate  (cytosol)

7. flavin reductase (NAD), EC 1.5.1.36, 1.5.1.41
   H+ + NADH + Riboflavin -> NAD+ + Reduced riboflavin  (cytosol)
   Genes: g.207043.CDS.1684
   MetaNetX MNXR82867

8. ferredoxin oxidoreductase, EC 1.18.1.2
   Reduced ferredoxin + NADP+ <-> Oxidized ferredoxin + H+ + NADPH  (cytosol)
   Genes: g.207043.CDS.414
   MetaNetX MNXR2293

9. hydrogenase (ubiquinone-8: 2 protons), EC 1.12.99.6
   Hydrogen [cytosol] + 2 H+ [cytosol] + Ubiquinone-8 [cytosol] -> 2 H+ [extracellular space] + Ubiquinol-8 [cytosol]
   Genes: g.207043.CDS.2291 and unknown genes
   MetaNetX MNXR69266

10. NADH dehydrogenase (ubiquinone-8 ), EC 1.6.5.3
   H+ + NADH + Ubiquinone-8 -> NAD+ + Ubiquinol-8  (cytosol)
   Genes: g.207043.CDS.4007 or g.207043.CDS.1580 or g.207043.CDS.4165
   MetaNetX MNXR83430

11. NADH dehydrogenase (ubiquinone-8 & 3.5 protons), EC 1.6.5.3
   4.5 H+ [cytosol] + NADH [cytosol] + Ubiquinone-8 [cytosol] -> 3.5 H+ [extracellular space] + NAD+ [cytosol] + Ubiquinol-8 [cytosol]
   Genes: (unknown gene and g.207043.CDS.2545 and unknown genes and (g.207043.CDS.4124 or g.207043.CDS.2407) and unknown gene) or (g.207043.CDS.4327 and (g.207043.CDS.2139 or g.207043.CDS.4289) and (g.207043.CDS.4225 or g.207043.CDS.2023) and (g.207043.CDS.3908 or g.207043.CDS.2323 or g.207043.CDS.4421) and unknown gene and (g.207043.CDS.2516 or g.207043.CDS.4471 or g.207043.CDS.3361) and unknown genes and (g.207043.CDS.4196 or g.207043.CDS.2871) and unknown genes
   MetaNetX MNXR83431

12. NADH dehydrogenase (demethylmenaquinone-8 & 2.8 protons), EC 1.6.5.3
   2-Demethylmenaquinone 8 [cytosol] + 3.8 H+ [cytosol] + NADH [cytosol] -> 2-Demethylmenaquinol 8 [cytosol] + 2.8 H+ [extracellular space] + NAD+ [cytosol]
   Genes: unknown gene and (g.207043.CDS.4124 or g.207043.CDS.2407) and g.207043.CDS.2545 and unknown genes
   MetaNetX MNXR69517

13. NADH dehydrogenase (demethylmenaquinone-8 & 0 protons), EC 1.6.5.3
   2-Demethylmenaquinone 8 + H+ + NADH -> 2-Demethylmenaquinol 8 + NAD+  (cytosol)
   Genes: g.207043.CDS.4007 or g.207043.CDS.1580 or g.207043.CDS.4165
   MetaNetX MNXR26765

14. NADPH Quinone Reductase (Ubiquinone-8), EC 1.6.5.10
   H+ + NADPH + Ubiquinone-8 -> NADP+ + Ubiquinol-8  (cytosol)
   Genes: unknown genes and g.207043.CDS.2545 and unknown genes and (g.207043.CDS.2407 or g.207043.CDS.4124)
   MetaNetX MNXR55744

15. NADPH Quinone Reductase (2-Demethylmenaquinone-8), EC 1.6.5.10
   2-Demethylmenaquinone 8 + H+ + NADPH -> 2-Demethylmenaquinol 8 + NADP+  (cytosol)
   Genes: (g.207043.CDS.2407 or g.207043.CDS.4124) and unknown genes and g.207043.CDS.2545 and unknown genes
   MetaNetX MNXR26766

16. Nitrate reductase (Ubiquinol-8), EC 1.7.99.4
   2 H+ [cytosol] + Nitrate [cytosol] + Ubiquinol-8 [cytosol] -> H2O [cytosol] + 2 H+ [extracellular space] + Nitrite [cytosol] + Ubiquinone-8 [cytosol]
   Genes: g.207043.CDS.2344 or (g.207043.CDS.1612 and g.207043.CDS.1671 and g.207043.CDS.1865 and g.207043.CDS.1734)
   MetaNetX MNXR55771

17. nitrite Reductase (NADH), EC 1.7.1.15
   5 H+ + 3 NADH + Nitrite -> 2 H2O + 3 NAD+ + Ammonium  (cytosol)
   Genes: g.207043.CDS.2344 and g.207043.CDS.2232 and (g.207043.CDS.2293 or g.207043.CDS.2326)
   MetaNetX MNXR83471

18. Nitrite reductase (NADP), EC 1.7.1.4
   5 H+ + 3 NADPH + Nitrite -> 2 H2O + 3 NADP+ + Ammonium  (cytosol)
   Genes: (g.207043.CDS.2293 or g.207043.CDS.2326) or g.207043.CDS.2232
   MetaNetX MNXR83472

19. cytochrome oxidase bd (menaquinol-8: 2 protons), EC 1.10.3.12
   2 H+ [cytosol] + Menaquinol 8 [cytosol] + 0.5 O2 [cytosol] -> H2O [cytosol] + 2 H+ [extracellular space] + Menaquinone 8 [cytosol]
   Genes: g.207043.CDS.945 or g.207043.CDS.2291 or g.207043.CDS.753 or g.207043.CDS.2722 or g.207043.CDS.1820
   MetaNetX MNXR68616

20. NADH dehydrogenase (menaquinone-8 & 0 protons), EC 1.6.5.3
   H+ + Menaquinone 8 + NADH -> Menaquinol 8 + NAD+  (cytosol)
   Genes: g.207043.CDS.1580 or g.207043.CDS.4165 or g.207043.CDS.4007
   MetaNetX MNXR83428

21. Nitrate reductase (Menaquinol-8), EC 1.7.99.4
   2 H+ [cytosol] + Menaquinol 8 [cytosol] + Nitrate [cytosol] -> H2O [cytosol] + 2 H+ [extracellular space] + Menaquinone 8 [cytosol] + Nitrite [cytosol]
   Genes: (g.207043.CDS.2326 or g.207043.CDS.2293) or g.207043.CDS.2344 or (g.207043.CDS.1734 and g.207043.CDS.1865 and g.207043.CDS.1671 and g.207043.CDS.1612)
   MetaNetX MNXR69545

22. NADH dehydrogenase (menaquinone-8 & 2 protons), EC 1.6.5.3
   3 H+ [cytosol] + Menaquinone 8 [cytosol] + NADH [cytosol] -> 2 H+ [extracellular space] + Menaquinol 8 [cytosol] + NAD+ [cytosol]
   Genes: unknown gene and (g.207043.CDS.4124 or g.207043.CDS.2407) and unknown genes and g.207043.CDS.2545 and unknown gene
   MetaNetX MNXR69516

23. NADPH Quinone Reductase (Menaquinone-8), EC 1.6.5.10
   H+ + Menaquinone 8 + NADPH -> Menaquinol 8 + NADP+  (cytosol)
   Genes: unknown gene and g.207043.CDS.2545 and unknown genes and (g.207043.CDS.2407 or g.207043.CDS.4124) and unknown gene
   MetaNetX MNXR26691

Genes: g.207043.CDS.597, g.207043.CDS.78, g.207043.CDS.220, g.207043.CDS.266, g.207043.CDS.53, g.207043.CDS.393, g.207043.CDS.471, g.207043.CDS.840, g.207043.CDS.421, g.207043.CDS.88, g.207043.CDS.584, g.207043.CDS.2291, g.207043.CDS.2722, g.207043.CDS.1820, g.207043.CDS.753, g.207043.CDS.945, g.207043.CDS.2605, g.207043.CDS.3272, g.207043.CDS.225, g.207043.CDS.1684, g.207043.CDS.414, g.207043.CDS.1580, g.207043.CDS.4165, g.207043.CDS.4007, g.207043.CDS.2545, g.207043.CDS.4124, g.207043.CDS.2407, g.207043.CDS.4327, g.207043.CDS.2139, g.207043.CDS.4289, g.207043.CDS.4225, g.207043.CDS.2023, g.207043.CDS.3908, g.207043.CDS.2323, g.207043.CDS.4421, g.207043.CDS.2516, g.207043.CDS.4471, g.207043.CDS.3361, g.207043.CDS.4196, g.207043.CDS.2871, g.207043.CDS.2344, g.207043.CDS.1612, g.207043.CDS.1671, g.207043.CDS.1865, g.207043.CDS.1734, g.207043.CDS.2326, g.207043.CDS.2293, g.207043.CDS.2232